L-histidine biosynthesis in Planococcus lenghuensis

Class: Amino-acid biosynthesis. Proteins placed by automatic annotation (unreviewed entries).

Sub-pathway: L-histidine from 5-phospho-alpha-D-ribose 1-diphosphate
Step 1 of 9: ATP phosphoribosyltransferase (EC 2.4.2.17). Genes: hisG (B0X71_16305, A0A1Q2L245)
  1-(5-phospho-beta-D-ribosyl)-ATP + diphosphate = 5-phospho-alpha-D-ribose 1-diphosphate + ATP [RHEA:18473]
Step 3 of 9: phosphoribosyl-AMP cyclohydrolase (EC 3.5.4.19); phosphoribosyl-ATP diphosphatase (EC 3.6.1.31). Genes: hisI (B0X71_16275, A0A1Q2L261)
  1-(5-phospho-beta-D-ribosyl)-5'-AMP + H2O = 1-(5-phospho-beta-D-ribosyl)-5-[(5-phospho-beta-D-ribosylamino)methylideneamino]imidazole-4-carboxamide [RHEA:20049]
  1-(5-phospho-beta-D-ribosyl)-ATP + H2O = 1-(5-phospho-beta-D-ribosyl)-5'-AMP + diphosphate + H(+) [RHEA:22828]
Step 4 of 9: 1-(5-phosphoribosyl)-5-[(5-phosphoribosylamino)methylideneamino]imidazole-4-carboxamide isomerase (EC 5.3.1.16). Genes: hisA (B0X71_16285, A0A1Q2L210)
  1-(5-phospho-beta-D-ribosyl)-5-[(5-phospho-beta-D-ribosylamino)methylideneamino]imidazole-4-carboxamide = 5-[(5-phospho-1-deoxy-D-ribulos-1-ylimino)methylamino]-1-(5-phospho-beta-D-ribosyl)imidazole-4-carboxamide [RHEA:15469]
Step 5 of 9: imidazole glycerol-phosphate synthase (EC 4.3.2.10). Genes: hisF (B0X71_16280, A0A1Q2L2A8)
  5-[(5-phospho-1-deoxy-D-ribulos-1-ylimino)methylamino]-1-(5-phospho-beta-D-ribosyl)imidazole-4-carboxamide + L-glutamine = D-erythro-1-(imidazol-4-yl)glycerol 3-phosphate + 5-amino-1-(5-phospho-beta-D-ribosyl)imidazole-4-carboxamide + L-glutamate + H(+) [RHEA:24793]
Step 5 of 9: imidazole glycerol-phosphate synthase (EC 4.3.2.10); glutaminase (EC 3.5.1.2). Genes: hisH (B0X71_16290, A0A1Q2L267)
  5-[(5-phospho-1-deoxy-D-ribulos-1-ylimino)methylamino]-1-(5-phospho-beta-D-ribosyl)imidazole-4-carboxamide + L-glutamine = D-erythro-1-(imidazol-4-yl)glycerol 3-phosphate + 5-amino-1-(5-phospho-beta-D-ribosyl)imidazole-4-carboxamide + L-glutamate + H(+) [RHEA:24793]
  L-glutamine + H2O = L-glutamate + NH4(+) [RHEA:15889]
Step 6 of 9: imidazoleglycerol-phosphate dehydratase (EC 4.2.1.19). Genes: hisB (B0X71_16295, A0A1Q2L368)
  D-erythro-1-(imidazol-4-yl)glycerol 3-phosphate = 3-(imidazol-4-yl)-2-oxopropyl phosphate + H2O [RHEA:11040]
Step 7 of 9: histidinol-phosphate transaminase (EC 2.6.1.9). Genes: hisC (B0X71_11425, A0A1Q2KZR9)
  L-histidinol phosphate + 2-oxoglutarate = 3-(imidazol-4-yl)-2-oxopropyl phosphate + L-glutamate [RHEA:23744]
Step 8 of 9: histidinol-phosphatase (EC 3.1.3.15). Genes: B0X71_11185 (A0A1Q2KZG6), B0X71_16330 (A0A1Q2L2B8)
  L-histidinol phosphate + H2O = L-histidinol + phosphate [RHEA:14465]
Step 9 of 9: histidinol dehydrogenase (EC 1.1.1.23). Genes: hisD (B0X71_16300, A0A1Q2L225)
  L-histidinol + 2 NAD(+) + H2O = L-histidine + 2 NADH + 3 H(+) [RHEA:20641]
